EMBL GEMs Enterococcus aquimarinus DSM 17690: Galactose metabolism
Organism: Enterococcus aquimarinus DSM 17690
6 reactions and 3 genes.
The model file names no subsystems; reactions are grouped by the subsystem or pathway that their identifiers have in BiGG, VMH, KEGG or MetaCyc, so a group may be only a fragment of its pathway.

reaction | equation | compartment | EC | gene rule | PMID
6-phospho-beta-galactosidase | H2O + Lactose-6-phosphate => D-Glucose + D-Galactose 6-phosphate | cytosol | - | WP_071875554.1 | -
Galactose-6-phosphate isomerase | D-Galactose 6-phosphate <=> D-Tagatose 6-phosphate | cytosol | - | - | -
Galactose 1 phosphate uridylyltransferase | Alpha-D-Galactose 1-phosphate + H+ + UTP <=> Diphosphate + UDPgalactose | cytosol | 2.7.7.64 | WP_071873649.1 | -
Raffinose galactohydrolase | H2O + Raffinose => D-Galactose + Sucrose | cytosol | 3.2.1.22 | WP_071874370.1 | -
Beta-glucuronidase (tryptophanyl) | H2O + Tryptophanyl-beta-D-glucuronide => D-Glucuronate + H+ + L-Tryptophan | cytosol | - | - | -
Glucuronosyltransferase (tryptophanyl) | L-Tryptophan + UDP-D-glucuronate <=> UDP + Tryptophanyl-beta-D-glucuronide | cytosol | - | - | -